# Base excision repair - Streptococcus nidrosiense
KEGG pathway snid03410
Organism: Streptococcus nidrosiense (Prokaryotes > Bacteria > Bacilli > Streptococcus)
Derived from the reference map by orthology, which does not show that the pathway is active here.
Only part of this genome's gene assignments is listed here.
Class: Genetic Information Processing > Replication and repair

[Genes]
  AAFQ93_01295: DNA-3-methyladenine glycosylase I [K01246; EC 3.2.2.20]
  ligA (AAFQ93_07290): DNA ligase (NAD+) [K01972; EC 6.5.1.2]
  polA (AAFQ93_02115): DNA polymerase I [K02335; EC 2.7.7.7]
  mutY (AAFQ93_06030): A/G-specific adenine glycosylase [K03575; EC 3.2.2.31]
  recJ (AAFQ93_03675): single-stranded-DNA-specific exonuclease [K07462; EC 3.1.-.-]
  mutM (AAFQ93_05880): formamidopyrimidine-DNA glycosylase [K10563; EC 3.2.2.23, 4.2.99.18]
  nth (AAFQ93_08325): endonuclease III [K10773; EC 3.2.2.-, 4.2.99.18]
